Organism: Salix purpurea
Source: PlantRegMap (part 2 of 2)
Method: promoter scan with the factor's binding motif, no further support

Genes with the motif in their promoter, continued:
SapurV1A.0472s0110, SapurV1A.0473s0190, SapurV1A.0475s0010, SapurV1A.0475s0110, SapurV1A.0476s0040, SapurV1A.0478s0070, SapurV1A.0478s0080, SapurV1A.0478s0110, SapurV1A.0478s0150, SapurV1A.0482s0090, SapurV1A.0483s0070, SapurV1A.0486s0120, SapurV1A.0487s0060, SapurV1A.0487s0230, SapurV1A.0489s0040, SapurV1A.0490s0080, SapurV1A.0490s0200, SapurV1A.0492s0170, SapurV1A.0493s0090, SapurV1A.0493s0280, SapurV1A.0494s0130, SapurV1A.0494s0210, SapurV1A.0495s0170, SapurV1A.0498s0260, SapurV1A.0498s0280,
SapurV1A.0501s0100, SapurV1A.0502s0040, SapurV1A.0502s0230, SapurV1A.0504s0140, SapurV1A.0504s0300, SapurV1A.0506s0100, SapurV1A.0506s0110, SapurV1A.0507s0090, SapurV1A.0507s0220, SapurV1A.0512s0090, SapurV1A.0512s0100, SapurV1A.0514s0190, SapurV1A.0517s0030, SapurV1A.0517s0100, SapurV1A.0517s0180, SapurV1A.0518s0060, SapurV1A.0518s0120, SapurV1A.0519s0060, SapurV1A.0522s0050, SapurV1A.0522s0060, SapurV1A.0523s0010, SapurV1A.0523s0070, SapurV1A.0523s0090, SapurV1A.0523s0210, SapurV1A.0524s0030,
SapurV1A.0527s0140, SapurV1A.0528s0010, SapurV1A.0529s0070, SapurV1A.0529s0100, SapurV1A.0529s0120, SapurV1A.0529s0200, SapurV1A.0530s0110, SapurV1A.0530s0140, SapurV1A.0531s0220, SapurV1A.0532s0030, SapurV1A.0532s0170, SapurV1A.0533s0020, SapurV1A.0533s0060, SapurV1A.0533s0130, SapurV1A.0533s0230, SapurV1A.0533s0290, SapurV1A.0535s0010, SapurV1A.0535s0030, SapurV1A.0538s0150, SapurV1A.0539s0200, SapurV1A.0540s0030, SapurV1A.0542s0060, SapurV1A.0546s0030, SapurV1A.0550s0140, SapurV1A.0554s0080,
SapurV1A.0554s0170, SapurV1A.0554s0290, SapurV1A.0557s0120, SapurV1A.0557s0160, SapurV1A.0557s0250, SapurV1A.0558s0090, SapurV1A.0559s0340, SapurV1A.0559s0360, SapurV1A.0560s0030, SapurV1A.0560s0070, SapurV1A.0563s0020, SapurV1A.0564s0020, SapurV1A.0567s0040, SapurV1A.0569s0040, SapurV1A.0570s0010, SapurV1A.0571s0180, SapurV1A.0572s0020, SapurV1A.0572s0030, SapurV1A.0574s0030, SapurV1A.0574s0170, SapurV1A.0575s0050, SapurV1A.0576s0010, SapurV1A.0576s0050, SapurV1A.0576s0070, SapurV1A.0576s0130,
SapurV1A.0577s0270, SapurV1A.0578s0010, SapurV1A.0578s0030, SapurV1A.0578s0070, SapurV1A.0579s0030, SapurV1A.0579s0100, SapurV1A.0579s0130, SapurV1A.0580s0060, SapurV1A.0580s0110, SapurV1A.0582s0090, SapurV1A.0584s0030, SapurV1A.0585s0120, SapurV1A.0585s0140, SapurV1A.0586s0020, SapurV1A.0586s0060, SapurV1A.0587s0010, SapurV1A.0588s0180, SapurV1A.0588s0190, SapurV1A.0591s0010, SapurV1A.0592s0030, SapurV1A.0592s0060, SapurV1A.0594s0170, SapurV1A.0595s0090, SapurV1A.0595s0140, SapurV1A.0598s0070,
SapurV1A.0601s0140, SapurV1A.0601s0230, SapurV1A.0602s0170, SapurV1A.0604s0100, SapurV1A.0605s0010, SapurV1A.0608s0070, SapurV1A.0609s0070, SapurV1A.0610s0080, SapurV1A.0611s0080, SapurV1A.0614s0110, SapurV1A.0615s0200, SapurV1A.0615s0300, SapurV1A.0616s0070, SapurV1A.0618s0140, SapurV1A.0619s0190, SapurV1A.0621s0110, SapurV1A.0622s0070, SapurV1A.0623s0060, SapurV1A.0623s0120, SapurV1A.0626s0100, SapurV1A.0626s0250, SapurV1A.0629s0210, SapurV1A.0630s0050, SapurV1A.0630s0110, SapurV1A.0631s0060,
SapurV1A.0632s0020, SapurV1A.0633s0010, SapurV1A.0633s0320, SapurV1A.0634s0040, SapurV1A.0637s0020, SapurV1A.0637s0100, SapurV1A.0639s0040, SapurV1A.0643s0010, SapurV1A.0643s0040, SapurV1A.0643s0200, SapurV1A.0645s0040, SapurV1A.0645s0050, SapurV1A.0646s0100, SapurV1A.0647s0050, SapurV1A.0647s0130, SapurV1A.0647s0150, SapurV1A.0648s0020, SapurV1A.0648s0030, SapurV1A.0649s0050, SapurV1A.0650s0070, SapurV1A.0651s0010, SapurV1A.0655s0130, SapurV1A.0656s0060, SapurV1A.0661s0040, SapurV1A.0661s0060,
SapurV1A.0661s0090, SapurV1A.0661s0150, SapurV1A.0663s0070, SapurV1A.0667s0160, SapurV1A.0669s0060, SapurV1A.0670s0020, SapurV1A.0673s0150, SapurV1A.0677s0010, SapurV1A.0679s0120, SapurV1A.0679s0130, SapurV1A.0680s0060, SapurV1A.0681s0120, SapurV1A.0685s0070, SapurV1A.0685s0080, SapurV1A.0685s0090, SapurV1A.0685s0100, SapurV1A.0685s0110, SapurV1A.0685s0120, SapurV1A.0685s0170, SapurV1A.0686s0010, SapurV1A.0686s0020, SapurV1A.0686s0100, SapurV1A.0687s0030, SapurV1A.0689s0040, SapurV1A.0690s0050,
SapurV1A.0690s0210, SapurV1A.0691s0060, SapurV1A.0691s0140, SapurV1A.0697s0010, SapurV1A.0697s0040, SapurV1A.0699s0070, SapurV1A.0699s0130, SapurV1A.0700s0100, SapurV1A.0701s0140, SapurV1A.0701s0170, SapurV1A.0702s0110, SapurV1A.0703s0050, SapurV1A.0703s0110, SapurV1A.0703s0160, SapurV1A.0703s0170, SapurV1A.0703s0220, SapurV1A.0706s0110, SapurV1A.0708s0020, SapurV1A.0708s0170, SapurV1A.0709s0050, SapurV1A.0710s0160, SapurV1A.0710s0190, SapurV1A.0711s0060, SapurV1A.0715s0010, SapurV1A.0716s0150,
SapurV1A.0717s0050, SapurV1A.0717s0100, SapurV1A.0718s0090, SapurV1A.0719s0040, SapurV1A.0719s0060, SapurV1A.0720s0020, SapurV1A.0720s0210, SapurV1A.0727s0120, SapurV1A.0727s0150, SapurV1A.0729s0120, SapurV1A.0729s0130, SapurV1A.0734s0100, SapurV1A.0735s0030, SapurV1A.0738s0070, SapurV1A.0739s0200, SapurV1A.0746s0060, SapurV1A.0749s0130, SapurV1A.0749s0140, SapurV1A.0750s0130, SapurV1A.0751s0220, SapurV1A.0753s0030, SapurV1A.0753s0050, SapurV1A.0755s0050, SapurV1A.0755s0120, SapurV1A.0757s0050,
SapurV1A.0757s0080, SapurV1A.0757s0090, SapurV1A.0759s0060, SapurV1A.0759s0070, SapurV1A.0759s0080, SapurV1A.0759s0100, SapurV1A.0763s0100, SapurV1A.0763s0130, SapurV1A.0767s0030, SapurV1A.0767s0040, SapurV1A.0767s0060, SapurV1A.0767s0070, SapurV1A.0767s0080, SapurV1A.0768s0150, SapurV1A.0768s0160, SapurV1A.0772s0040, SapurV1A.0775s0120, SapurV1A.0776s0150, SapurV1A.0777s0040, SapurV1A.0779s0020, SapurV1A.0779s0040, SapurV1A.0779s0170, SapurV1A.0782s0040, SapurV1A.0782s0060, SapurV1A.0784s0090,
SapurV1A.0786s0010, SapurV1A.0787s0160, SapurV1A.0788s0100, SapurV1A.0788s0200, SapurV1A.0791s0120, SapurV1A.0792s0060, SapurV1A.0793s0040, SapurV1A.0794s0080, SapurV1A.0797s0020, SapurV1A.0797s0050, SapurV1A.0797s0120, SapurV1A.0800s0060, SapurV1A.0803s0170, SapurV1A.0806s0030, SapurV1A.0807s0050, SapurV1A.0808s0230, SapurV1A.0810s0100, SapurV1A.0811s0030, SapurV1A.0816s0010, SapurV1A.0816s0020, SapurV1A.0816s0050, SapurV1A.0817s0070, SapurV1A.0818s0100, SapurV1A.0822s0110, SapurV1A.0824s0030,
SapurV1A.0824s0070, SapurV1A.0826s0050, SapurV1A.0827s0020, SapurV1A.0827s0030, SapurV1A.0827s0080, SapurV1A.0828s0070, SapurV1A.0829s0150, SapurV1A.0834s0060, SapurV1A.0836s0020, SapurV1A.0838s0020, SapurV1A.0838s0040, SapurV1A.0838s0070, SapurV1A.0839s0070, SapurV1A.0841s0040, SapurV1A.0844s0060, SapurV1A.0845s0130, SapurV1A.0846s0120, SapurV1A.0848s0040, SapurV1A.0850s0110, SapurV1A.0856s0020, SapurV1A.0861s0160, SapurV1A.0862s0140, SapurV1A.0863s0050, SapurV1A.0863s0160, SapurV1A.0865s0140,
SapurV1A.0867s0090, SapurV1A.0870s0060, SapurV1A.0870s0210, SapurV1A.0871s0040, SapurV1A.0871s0060, SapurV1A.0880s0120, SapurV1A.0882s0050, SapurV1A.0882s0100, SapurV1A.0883s0070, SapurV1A.0885s0030, SapurV1A.0887s0010, SapurV1A.0889s0010, SapurV1A.0894s0010, SapurV1A.0895s0040, SapurV1A.0898s0010, SapurV1A.0898s0070, SapurV1A.0899s0010, SapurV1A.0899s0080, SapurV1A.0900s0030, SapurV1A.0909s0010, SapurV1A.0917s0010, SapurV1A.0918s0010, SapurV1A.0920s0030, SapurV1A.0920s0060, SapurV1A.0921s0110,
SapurV1A.0922s0030, SapurV1A.0923s0080, SapurV1A.0923s0090, SapurV1A.0924s0020, SapurV1A.0928s0030, SapurV1A.0928s0080, SapurV1A.0928s0090, SapurV1A.0930s0130, SapurV1A.0930s0140, SapurV1A.0938s0040, SapurV1A.0943s0050, SapurV1A.0943s0060, SapurV1A.0943s0080, SapurV1A.0946s0020, SapurV1A.0947s0060, SapurV1A.0948s0130, SapurV1A.0952s0080, SapurV1A.0953s0020, SapurV1A.0953s0030, SapurV1A.0956s0080, SapurV1A.0956s0100, SapurV1A.0957s0130, SapurV1A.0960s0140, SapurV1A.0965s0010, SapurV1A.0970s0080,
SapurV1A.0970s0110, SapurV1A.0970s0120, SapurV1A.0975s0030, SapurV1A.0976s0020, SapurV1A.0977s0010, SapurV1A.0977s0090, SapurV1A.0981s0050, SapurV1A.0993s0060, SapurV1A.0994s0080, SapurV1A.0996s0020, SapurV1A.0998s0030, SapurV1A.0999s0060, SapurV1A.1000s0100, SapurV1A.1008s0010, SapurV1A.1011s0010, SapurV1A.1011s0070, SapurV1A.1013s0020, SapurV1A.1013s0050, SapurV1A.1014s0020, SapurV1A.1015s0010, SapurV1A.1018s0080, SapurV1A.1021s0020, SapurV1A.1021s0050, SapurV1A.1021s0070, SapurV1A.1022s0050,
SapurV1A.1023s0050, SapurV1A.1026s0020, SapurV1A.1030s0010, SapurV1A.1030s0060, SapurV1A.1032s0020, SapurV1A.1032s0050, SapurV1A.1036s0060, SapurV1A.1038s0050, SapurV1A.1038s0100, SapurV1A.1040s0010, SapurV1A.1041s0010, SapurV1A.1041s0060, SapurV1A.1044s0210, SapurV1A.1048s0030, SapurV1A.1061s0060, SapurV1A.1077s0050, SapurV1A.1077s0060, SapurV1A.1078s0060, SapurV1A.1078s0100, SapurV1A.1079s0060, SapurV1A.1083s0140, SapurV1A.1089s0040, SapurV1A.1091s0020, SapurV1A.1091s0040, SapurV1A.1092s0050,
SapurV1A.1102s0060, SapurV1A.1104s0070, SapurV1A.1105s0020, SapurV1A.1105s0030, SapurV1A.1109s0020, SapurV1A.1111s0030, SapurV1A.1111s0060, SapurV1A.1113s0040, SapurV1A.1114s0070, SapurV1A.1114s0120, SapurV1A.1115s0030, SapurV1A.1116s0150, SapurV1A.1118s0010, SapurV1A.1118s0130, SapurV1A.1118s0140, SapurV1A.1121s0060, SapurV1A.1125s0040, SapurV1A.1127s0040, SapurV1A.1130s0030, SapurV1A.1135s0020, SapurV1A.1138s0090, SapurV1A.1139s0080, SapurV1A.1139s0100, SapurV1A.1142s0020, SapurV1A.1142s0100,
SapurV1A.1143s0020, SapurV1A.1143s0050, SapurV1A.1144s0080, SapurV1A.1146s0010, SapurV1A.1150s0050, SapurV1A.1151s0010, SapurV1A.1151s0030, SapurV1A.1153s0010, SapurV1A.1153s0020, SapurV1A.1156s0080, SapurV1A.1158s0020, SapurV1A.1160s0090, SapurV1A.1184s0020, SapurV1A.1185s0110, SapurV1A.1186s0010, SapurV1A.1186s0100, SapurV1A.1190s0090, SapurV1A.1195s0020, SapurV1A.1197s0010, SapurV1A.1197s0090, SapurV1A.1200s0100, SapurV1A.1205s0060, SapurV1A.1212s0170, SapurV1A.1219s0060, SapurV1A.1223s0060,
SapurV1A.1232s0100, SapurV1A.1233s0030, SapurV1A.1236s0080, SapurV1A.1237s0060, SapurV1A.1238s0010, SapurV1A.1242s0050, SapurV1A.1243s0070, SapurV1A.1248s0050, SapurV1A.1253s0080, SapurV1A.1253s0130, SapurV1A.1254s0020, SapurV1A.1258s0110, SapurV1A.1258s0120, SapurV1A.1262s0020, SapurV1A.1263s0010, SapurV1A.1268s0060, SapurV1A.1271s0080, SapurV1A.1272s0020, SapurV1A.1276s0010, SapurV1A.1278s0010, SapurV1A.1282s0020, SapurV1A.1282s0050, SapurV1A.1283s0030, SapurV1A.1284s0020, SapurV1A.1284s0070,
SapurV1A.1292s0030, SapurV1A.1296s0080, SapurV1A.1297s0030, SapurV1A.1302s0050, SapurV1A.1303s0060, SapurV1A.1304s0080, SapurV1A.1309s0060, SapurV1A.1311s0090, SapurV1A.1313s0110, SapurV1A.1318s0010, SapurV1A.1318s0030, SapurV1A.1320s0020, SapurV1A.1320s0050, SapurV1A.1322s0040, SapurV1A.1330s0010, SapurV1A.1336s0010, SapurV1A.1339s0030, SapurV1A.1341s0090, SapurV1A.1344s0060, SapurV1A.1350s0050, SapurV1A.1355s0070, SapurV1A.1355s0150, SapurV1A.1356s0040, SapurV1A.1356s0060, SapurV1A.1358s0050,
SapurV1A.1359s0020, SapurV1A.1360s0120, SapurV1A.1366s0010, SapurV1A.1374s0020, SapurV1A.1374s0070, SapurV1A.1377s0010, SapurV1A.1383s0130, SapurV1A.1384s0010, SapurV1A.1385s0020, SapurV1A.1389s0020, SapurV1A.1389s0070, SapurV1A.1405s0020, SapurV1A.1409s0020, SapurV1A.1409s0040, SapurV1A.1413s0040, SapurV1A.1413s0070, SapurV1A.1414s0080, SapurV1A.1415s0020, SapurV1A.1416s0020, SapurV1A.1418s0020, SapurV1A.1421s0010, SapurV1A.1422s0040, SapurV1A.1426s0020, SapurV1A.1427s0020, SapurV1A.1428s0070,
SapurV1A.1428s0100, SapurV1A.1433s0050, SapurV1A.1436s0040, SapurV1A.1437s0030, SapurV1A.1438s0040, SapurV1A.1438s0100, SapurV1A.1439s0050, SapurV1A.1442s0030, SapurV1A.1460s0080, SapurV1A.1462s0020, SapurV1A.1475s0060, SapurV1A.1477s0030, SapurV1A.1484s0050, SapurV1A.1485s0040, SapurV1A.1494s0030, SapurV1A.1496s0090, SapurV1A.1498s0020, SapurV1A.1504s0010, SapurV1A.1514s0030, SapurV1A.1529s0020, SapurV1A.1529s0030, SapurV1A.1531s0010, SapurV1A.1531s0060, SapurV1A.1532s0070, SapurV1A.1539s0040,
SapurV1A.1540s0090, SapurV1A.1544s0060, SapurV1A.1544s0090, SapurV1A.1545s0070, SapurV1A.1550s0030, SapurV1A.1557s0050, SapurV1A.1559s0020, SapurV1A.1563s0010, SapurV1A.1573s0020, SapurV1A.1573s0040, SapurV1A.1574s0020, SapurV1A.1575s0070, SapurV1A.1582s0020, SapurV1A.1590s0040, SapurV1A.1594s0010, SapurV1A.1594s0030, SapurV1A.1595s0050, SapurV1A.1603s0030, SapurV1A.1604s0020, SapurV1A.1605s0040, SapurV1A.1612s0050, SapurV1A.1622s0090, SapurV1A.1627s0010, SapurV1A.1628s0010, SapurV1A.1630s0030,
SapurV1A.1636s0010, SapurV1A.1636s0020, SapurV1A.1638s0090, SapurV1A.1640s0010, SapurV1A.1643s0010, SapurV1A.1646s0040, SapurV1A.1649s0010, SapurV1A.1650s0020, SapurV1A.1651s0030, SapurV1A.1651s0050, SapurV1A.1657s0030, SapurV1A.1658s0020, SapurV1A.1659s0020, SapurV1A.1660s0020, SapurV1A.1660s0030, SapurV1A.1671s0070, SapurV1A.1672s0010, SapurV1A.1672s0030, SapurV1A.1688s0020, SapurV1A.1699s0040, SapurV1A.1701s0050, SapurV1A.1701s0060, SapurV1A.1707s0020, SapurV1A.1712s0010, SapurV1A.1714s0030,
SapurV1A.1718s0020, SapurV1A.1720s0030, SapurV1A.1724s0020, SapurV1A.1734s0030, SapurV1A.1735s0010, SapurV1A.1741s0020, SapurV1A.1745s0030, SapurV1A.1752s0060, SapurV1A.1758s0030, SapurV1A.1761s0070, SapurV1A.1766s0020, SapurV1A.1776s0020, SapurV1A.1790s0050, SapurV1A.1791s0040, SapurV1A.1795s0030, SapurV1A.1796s0010, SapurV1A.1801s0020, SapurV1A.1802s0010, SapurV1A.1814s0020, SapurV1A.1821s0010, SapurV1A.1837s0010, SapurV1A.1843s0030, SapurV1A.1861s0010, SapurV1A.1862s0030, SapurV1A.1862s0040,
SapurV1A.1869s0040, SapurV1A.1879s0010, SapurV1A.1886s0020, SapurV1A.1890s0010, SapurV1A.1901s0010, SapurV1A.1913s0020, SapurV1A.1921s0040, SapurV1A.1923s0050, SapurV1A.1928s0010, SapurV1A.1937s0010, SapurV1A.1938s0010, SapurV1A.1944s0070, SapurV1A.1947s0020, SapurV1A.1951s0020, SapurV1A.1956s0010, SapurV1A.1959s0020, SapurV1A.1969s0010, SapurV1A.1976s0030, SapurV1A.1979s0040, SapurV1A.1989s0010, SapurV1A.1990s0010, SapurV1A.1998s0040, SapurV1A.2002s0050, SapurV1A.2003s0020, SapurV1A.2003s0030,
SapurV1A.2003s0040, SapurV1A.2009s0020, SapurV1A.2028s0070, SapurV1A.2033s0030, SapurV1A.2033s0040, SapurV1A.2069s0040, SapurV1A.2077s0040, SapurV1A.2101s0020, SapurV1A.2108s0030, SapurV1A.2116s0010, SapurV1A.2136s0040, SapurV1A.2136s0050, SapurV1A.2141s0010, SapurV1A.2160s0010, SapurV1A.2176s0020, SapurV1A.2181s0020, SapurV1A.2186s0030, SapurV1A.2191s0020, SapurV1A.2200s0020, SapurV1A.2217s0030, SapurV1A.2217s0040, SapurV1A.2236s0020, SapurV1A.2239s0010, SapurV1A.2240s0020, SapurV1A.2241s0010,
SapurV1A.2245s0010, SapurV1A.2256s0030, SapurV1A.2262s0010, SapurV1A.2276s0010, SapurV1A.2277s0030, SapurV1A.2298s0020, SapurV1A.2298s0040, SapurV1A.2308s0010, SapurV1A.2313s0050, SapurV1A.2314s0040, SapurV1A.2317s0010, SapurV1A.2334s0020, SapurV1A.2336s0020, SapurV1A.2349s0050, SapurV1A.2356s0020, SapurV1A.2356s0050, SapurV1A.2357s0020, SapurV1A.2359s0020, SapurV1A.2381s0010, SapurV1A.2394s0020, SapurV1A.2398s0020, SapurV1A.2404s0010, SapurV1A.2407s0010, SapurV1A.2415s0010, SapurV1A.2416s0020,
SapurV1A.2434s0020, SapurV1A.2445s0010, SapurV1A.2447s0020, SapurV1A.2455s0010, SapurV1A.2474s0010, SapurV1A.2478s0010, SapurV1A.2516s0040, SapurV1A.2517s0010, SapurV1A.2520s0020, SapurV1A.2529s0010, SapurV1A.2569s0010, SapurV1A.2580s0010, SapurV1A.2592s0010, SapurV1A.2614s0010, SapurV1A.2621s0010, SapurV1A.2625s0020, SapurV1A.2631s0010, SapurV1A.2638s0010, SapurV1A.2641s0010, SapurV1A.2641s0020, SapurV1A.2642s0010, SapurV1A.2644s0010, SapurV1A.2652s0010, SapurV1A.2655s0010, SapurV1A.2663s0020,
SapurV1A.2707s0010, SapurV1A.2716s0010, SapurV1A.2718s0010, SapurV1A.2722s0010, SapurV1A.2731s0020, SapurV1A.2732s0030, SapurV1A.2741s0010, SapurV1A.2745s0030, SapurV1A.2754s0020, SapurV1A.2760s0010, SapurV1A.2771s0020, SapurV1A.2773s0020, SapurV1A.2777s0040, SapurV1A.2801s0010, SapurV1A.2808s0020, SapurV1A.2833s0010, SapurV1A.2834s0030, SapurV1A.2839s0020, SapurV1A.2872s0020, SapurV1A.2891s0050, SapurV1A.2899s0010, SapurV1A.2899s0020, SapurV1A.2957s0010, SapurV1A.2981s0010, SapurV1A.2986s0030,
SapurV1A.3011s0010, SapurV1A.3044s0010, SapurV1A.3052s0010, SapurV1A.3073s0010, SapurV1A.3081s0010, SapurV1A.3084s0010, SapurV1A.3126s0030, SapurV1A.3143s0020, SapurV1A.3198s0010, SapurV1A.3207s0010, SapurV1A.3223s0010, SapurV1A.3243s0010, SapurV1A.3265s0010, SapurV1A.3270s0020, SapurV1A.3303s0020, SapurV1A.3307s0010, SapurV1A.3326s0010, SapurV1A.3328s0020, SapurV1A.3350s0010, SapurV1A.3352s0010, SapurV1A.3373s0010, SapurV1A.3401s0020, SapurV1A.3418s0010, SapurV1A.3443s0010, SapurV1A.3456s0010,
SapurV1A.3480s0030, SapurV1A.3488s0030, SapurV1A.3518s0020, SapurV1A.3525s0010, SapurV1A.3536s0010, SapurV1A.3620s0010, SapurV1A.3628s0010, SapurV1A.3635s0010, SapurV1A.3641s0020, SapurV1A.3666s0010, SapurV1A.3693s0020, SapurV1A.3710s0010, SapurV1A.3746s0010, SapurV1A.3749s0020, SapurV1A.3773s0010, SapurV1A.3809s0010, SapurV1A.3869s0020, SapurV1A.3907s0030, SapurV1A.3917s0010, SapurV1A.3937s0010, SapurV1A.3977s0010, SapurV1A.4004s0010, SapurV1A.4008s0010, SapurV1A.4018s0020, SapurV1A.4072s0010,
SapurV1A.4078s0010, SapurV1A.4133s0010, SapurV1A.4172s0010, SapurV1A.4238s0030, SapurV1A.4275s0010, SapurV1A.4286s0010, SapurV1A.4291s0010, SapurV1A.4292s0010, SapurV1A.4324s0010, SapurV1A.4381s0020, SapurV1A.4382s0010, SapurV1A.4418s0010, SapurV1A.4425s0020, SapurV1A.4430s0010, SapurV1A.4500s0010, SapurV1A.4646s0010, SapurV1A.4702s0010, SapurV1A.4849s0010, SapurV1A.4852s0010, SapurV1A.4898s0010, SapurV1A.4901s0010, SapurV1A.4931s0010, SapurV1A.4957s0010, SapurV1A.4985s0020, SapurV1A.5003s0010,
SapurV1A.5012s0020, SapurV1A.5107s0020, SapurV1A.5161s0010, SapurV1A.5202s0010, SapurV1A.5258s0010, SapurV1A.5290s0010, SapurV1A.5300s0010, SapurV1A.5331s0010, SapurV1A.5427s0010, SapurV1A.5433s0010, SapurV1A.5462s0010, SapurV1A.5545s0010, SapurV1A.5628s0010, SapurV1A.5631s0010, SapurV1A.5927s0010, SapurV1A.5954s0010, SapurV1A.5957s0010, SapurV1A.5959s0010, SapurV1A.6341s0010, SapurV1A.6660s0010, SapurV1A.6666s0010, SapurV1A.6722s0010, SapurV1A.6723s0010, SapurV1A.6733s0010, SapurV1A.6841s0010,
SapurV1A.7637s0010, SapurV1A.8200s0010, SapurV1A.8654s0010

Regulon: SapurV1A.0036s1170 targets
